Pathway: Methane metabolism - Paraburkholderia ginsengisoli
KEGG pathway pgis00680
Organism: Paraburkholderia ginsengisoli (Prokaryotes > Bacteria > Betaproteobacteria > Paraburkholderia)
Derived from the reference map by orthology, which does not show that the pathway is active here.
Class: Metabolism > Energy metabolism

Methane is metabolized principally by methanotrophs and methanogens in the global carbon cycle. Methanotrophs consume methane as the only source of carbon, while methanogens produce methane as a metabolic byproduct. Methylotrophs, which are microorganisms that can obtain energy for growth by oxidizing one-carbon compounds, such as methanol and methane, are situated between methanotrophs and methanogens. Methanogens can obtain energy for growth by converting a limited number of substrates to methane under anaerobic conditions. Three types of methanogenic pathways are known: CO2 to methane, methanol to methane, and acetate to methane. Methanogens use 2-mercaptoethanesulfonate (CoM; coenzyme M) as the terminal methyl carrier in methanogenesis and have four enzymes for CoM biosynthesis. Coenzyme B-Coenzyme M heterodisulfide reductase (Hdr), requiring for the final reaction steps of methanogenic pathway, is divided into two types: cytoplasmic HdrABC in most methanogens and membrane-bound HdrED in Methanosarcina species. In methanotrophs and methyltrophs methane is oxidized to form formaldehyde, which is at the diverging point for further oxidation to CO2 for energy source and assimilation for biosynthesis. There are three pathways that convert formaldehyde to C2 or C3 compounds: serine pathway, ribulose monophosphate pathway, and xylulose monophosphate pathway. The first two pathways are found in prokaryotes and the third is found in yeast. As a special case of methylotrophs, various amines can be used as carbon sources in trimethylamine metabolism.

## Serine biosynthesis, glycerate-3P => serine (module M00020, complete in this genome)
1. 3-Phospho-D-glycerate => 3-Phosphonooxypyruvate. 3-Phospho-D-glycerate + NAD+ <=> 3-Phosphonooxypyruvate + NADH + H+ (R01513, EC 1.1.1.95). Catalysed by D-3-phosphoglycerate dehydrogenase / 2-oxoglutarate reductase: I6I06_11185.
2. 3-Phosphonooxypyruvate => O-Phospho-L-serine. O-Phospho-L-serine + 2-Oxoglutarate <=> 3-Phosphonooxypyruvate + L-Glutamate (R04173, EC 2.6.1.52). Catalysed by phosphoserine aminotransferase: serC (I6I06_16595).
3. O-Phospho-L-serine => L-Serine. O-Phospho-L-serine + H2O <=> L-Serine + Orthophosphate (R00582, EC 3.1.3.3). Catalysed by phosphoserine phosphatase: serB (I6I06_04645).

## Formaldehyde assimilation, serine pathway (module M00346, partly present)
1. Glycine => L-Serine. 5,10-Methylenetetrahydrofolate + Glycine + H2O <=> Tetrahydrofolate + L-Serine (R00945, EC 2.1.2.1). Catalysed by glycine hydroxymethyltransferase: I6I06_08920, I6I06_22235.
2. L-Serine => Hydroxypyruvate. L-Serine + Glyoxylate <=> Hydroxypyruvate + Glycine (R00588, EC 2.6.1.45). Catalysed by alanine-glyoxylate transaminase / serine-glyoxylate transaminase / serine-pyruvate transaminase: I6I06_08790, I6I06_28265.
3. Hydroxypyruvate => D-Glycerate. D-Glycerate + NAD+ <=> Hydroxypyruvate + NADH + H+ (R01388, EC 1.1.1.29). Catalysed by glycerate dehydrogenase: I6I06_18730.
4. D-Glycerate => 2-Phospho-D-glycerate. Reaction R08572. No gene is listed for this step.
5. 2-Phospho-D-glycerate <=> Phosphoenolpyruvate. 2-Phospho-D-glycerate <=> Phosphoenolpyruvate + H2O (R00658, EC 4.2.1.11). Catalysed by enolase 1/2/3: eno (I6I06_01725).
6. Phosphoenolpyruvate => Oxaloacetate. Orthophosphate + Oxaloacetate <=> H2O + Phosphoenolpyruvate + CO2 (R00345, EC 4.1.1.31). Catalysed by phosphoenolpyruvate carboxylase: ppc (I6I06_07715).
7. Oxaloacetate => (S)-Malate. (S)-Malate + NAD+ <=> Oxaloacetate + NADH + H+ (R00342, EC 1.1.1.37). Catalysed by malate dehydrogenase: I6I06_17205.
8. (S)-Malate => L-Malyl-CoA. Reaction R01256. No gene is listed for this step.
9. L-Malyl-CoA => Glyoxylate. Reaction R00473. No gene is listed for this step.
10. Glyoxylate => Glycine. Reaction R00588 (I6I06_08790, I6I06_28265), as in step 2 of module M00346.

## Formaldehyde assimilation, xylulose monophosphate pathway (module M00344, partly present)
1. Formaldehyde => Glycerone. Reaction R01440. No gene is listed for this step.
2. Glycerone => Glycerone phosphate. Reaction R01011. No gene is listed for this step.
3. Glycerone phosphate <=> D-Fructose 1,6-bisphosphate. D-Fructose 1,6-bisphosphate <=> Glycerone phosphate + D-Glyceraldehyde 3-phosphate (R01068, EC 4.1.2.13). Catalysed by fructose-bisphosphate aldolase, class I: I6I06_22980; fructose-bisphosphate aldolase, class II: I6I06_15035, I6I06_22515.
4. D-Fructose 1,6-bisphosphate => D-Fructose 6-phosphate. D-Fructose 1,6-bisphosphate + H2O <=> D-Fructose 6-phosphate + Orthophosphate (R00762, EC 3.1.3.11). Catalysed by fructose-1,6-bisphosphatase I / sedoheptulose-1,7-bisphosphatase: I6I06_22530; fructose-1,6-bisphosphatase I: I6I06_16190.

## Further reactions
  CO2 => Formylmethanofuran. Formylmethanofuran + 2 Oxidized ferredoxin + H2O <=> Methanofuran + 2 Reduced ferredoxin + CO2 + 2 H+ (R03015, EC 1.2.7.12). Catalysed by formylmethanofuran dehydrogenase subunit A: I6I06_22590; formylmethanofuran dehydrogenase subunit B: I6I06_22585; formylmethanofuran dehydrogenase subunit C: I6I06_22600.
  Formylmethanofuran => 5-Formyl-5,6,7,8-tetrahydromethanopterin. Formylmethanofuran + 5,6,7,8-Tetrahydromethanopterin <=> Methanofuran + 5-Formyl-5,6,7,8-tetrahydromethanopterin (R03390, EC 2.3.1.101). Catalysed by formylmethanofuran--tetrahydromethanopterin N-formyltransferase: fhcD (I6I06_22595).
  5-Formyl-5,6,7,8-tetrahydromethanopterin <=> 5,10-Methenyltetrahydromethanopterin. 5,10-Methenyltetrahydromethanopterin + H2O <=> 5-Formyl-5,6,7,8-tetrahydromethanopterin + H+ (R03464, EC 3.5.4.27). Catalysed by methenyltetrahydromethanopterin cyclohydrolase: I6I06_22465.
  Acetate <=> Acetyl phosphate. ATP + Acetate <=> ADP + Acetyl phosphate (R00315, EC 2.7.2.1). Catalysed by acetate kinase: I6I06_22930, I6I06_26055.
  Acetyl phosphate <=> Acetyl-CoA. Acetyl-CoA + Orthophosphate <=> CoA + Acetyl phosphate (R00230, EC 2.3.1.8). Catalysed by phosphate acetyltransferase: I6I06_26050.
  Acetate <=> Acetyl-CoA. ATP + Acetate + CoA <=> AMP + Diphosphate + Acetyl-CoA (R00235, EC 6.2.1.1). Catalysed by acetyl-CoA synthetase: I6I06_01040, acs (I6I06_06355), I6I06_24130, acs (I6I06_24660).
  [5-(Aminomethyl)furan-3-yl]methyl diphosphate + gamma-Glutamyltyramine => (4-{4-[2-(gamma-L-Glutamylamino)ethyl]phenoxymethyl}furan-2-yl)methanamine. [5-(Aminomethyl)furan-3-yl]methyl diphosphate + gamma-Glutamyltyramine <=> (4-{4-[2-(gamma-L-Glutamylamino)ethyl]phenoxymethyl}furan-2-yl)methanamine + Diphosphate (R11040, EC 2.5.1.131). Catalysed by (4-(4-[2-(gamma-L-glutamylamino)ethyl]phenoxymethyl)furan-2-yl)methanamine synthase: I6I06_22570.
  (2R)-3-Sulfolactate => 3-Sulfopyruvate. (2R)-3-Sulfolactate + NAD+ <=> 3-Sulfopyruvate + NADH + H+ (R07136, EC 1.1.1.37). Catalysed by malate dehydrogenase: I6I06_17205.
  Methanol => Formaldehyde. Methanol + 2 Ferricytochrome cL <=> Formaldehyde + 2 Ferrocytochrome cL + 2 H+ (R01146, EC 1.1.2.10). Catalysed by lanthanide-dependent methanol dehydrogenase: I6I06_22440.
  L-Serine => 5,10-Methylenetetrahydromethanopterin. L-Serine + 5,6,7,8-Tetrahydromethanopterin <=> 5,10-Methylenetetrahydromethanopterin + Glycine + H2O (R09099, EC 2.1.2.1). Catalysed by glycine hydroxymethyltransferase: I6I06_08920, I6I06_22235.
  5,10-Methylenetetrahydromethanopterin => 5,10-Methenyltetrahydromethanopterin. 5,10-Methylenetetrahydromethanopterin + NADP+ <=> 5,10-Methenyltetrahydromethanopterin + NADPH (R08059, EC 1.5.1.-). Catalysed by methylene-tetrahydromethanopterin dehydrogenase: I6I06_22455.
  2-Phospho-D-glycerate <=> 3-Phospho-D-glycerate (R01518, EC 5.4.2.11). Catalysed by 2,3-bisphosphoglycerate-dependent phosphoglycerate mutase: gpmA (I6I06_10045); 2,3-bisphosphoglycerate-dependent phosphoglycerate mutase: I6I06_14665.
  Formate => CO2. Formate + NAD+ <=> H+ + CO2 + NADH (R00519, EC 1.17.1.9). Catalysed by formate dehydrogenase major subunit: fdhF (I6I06_16420), fdnG (I6I06_18250); formate dehydrogenase iron-sulfur subunit: I6I06_16425, fdxH (I6I06_18255); formate dehydrogenase subunit delta: I6I06_16415; formate dehydrogenase subunit gamma: I6I06_16430, I6I06_18260.
  Formylmethanofuran => Formate. Formylmethanofuran + H2O <=> Formate + Methanofuran (R08060, EC 1.2.7.12). Catalysed by formylmethanofuran dehydrogenase subunit A: I6I06_22590; formylmethanofuran dehydrogenase subunit B: I6I06_22585; formylmethanofuran dehydrogenase subunit C: I6I06_22600.
  Pyruvate => Phosphoenolpyruvate. ATP + Pyruvate + H2O <=> AMP + Phosphoenolpyruvate + Orthophosphate (R00199, EC 2.7.9.2). Catalysed by pyruvate, water dikinase: ppsA (I6I06_02930).
  S-(Hydroxymethyl)glutathione => S-Formylglutathione. S-(Hydroxymethyl)glutathione + NAD+ <=> S-Formylglutathione + NADH + H+ (R06983, EC 1.1.1.284). Catalysed by S-(hydroxymethyl)glutathione dehydrogenase / alcohol dehydrogenase: I6I06_15145.
  S-Formylglutathione => Formate. S-Formylglutathione + H2O <=> Formate + Glutathione (R00527, EC 3.1.2.12). Catalysed by S-formylglutathione hydrolase: fghA (I6I06_15150).
  5,6,7,8-Tetrahydromethanopterin + Formaldehyde => 5,10-Methylenetetrahydromethanopterin. 5,6,7,8-Tetrahydromethanopterin + Formaldehyde <=> 5,10-Methylenetetrahydromethanopterin + H2O (R08058, EC 4.2.1.147). Catalysed by 5,6,7,8-tetrahydromethanopterin hydro-lyase: fae (I6I06_18070), fae (I6I06_22480).

## Other genes on the map
  I6I06_22385: tetratricopeptide repeat protein [K16258]
  I6I06_22390: VWA domain-containing protein [K16257]
  I6I06_22395: calcium incorporation protein MxaA [K16256]

## Compounds on the reference map, across all species
CO2; Pyruvate; Acetyl-CoA; Acetate; Oxaloacetate; Glycine; Glyoxylate; Formate; L-Serine; Formaldehyde; Phosphoenolpyruvate; L-Tyrosine; D-Fructose 6-phosphate; Tetrahydrofolate; Glycerone phosphate; D-Glyceraldehyde 3-phosphate; Methanol; 5,10-Methylenetetrahydrofolate; (S)-Malate; Hydroxypyruvate; Glycerone; 3-Phospho-D-glycerate; D-Ribulose 5-phosphate; Methylamine; Acetyl phosphate; D-Xylulose 5-phosphate; CO; D-Glycerate; 2-Oxoadipate; D-Fructose 1,6-bisphosphate; Tyramine; Dimethylamine; Trimethylamine; Sulfoacetaldehyde; 2-Phospho-D-glycerate; Methanofuran; Coenzyme F420; Formylmethanofuran; O-Phospho-L-serine; S-Formylglutathione; N-Methyl-L-glutamate; Reduced coenzyme F420; Trimethylamine N-oxide; 5,6,7,8-Tetrahydromethanopterin; 5-Formyl-5,6,7,8-tetrahydromethanopterin; Methane; 3-Phosphonooxypyruvate; Coenzyme M; 2-(Methylthio)ethanesulfonate; 5,10-Methenyltetrahydromethanopterin; L-Malyl-CoA; 5,10-Methylenetetrahydromethanopterin; 5-Methyl-5,6,7,8-tetrahydromethanopterin; Coenzyme B; 5-Amino-6-(1-D-ribitylamino)uracil; Coenzyme M 7-mercaptoheptanoylthreonine-phosphate heterodisulfide; 3-Sulfopyruvate; D-arabino-Hex-3-ulose 6-phosphate; (2R)-O-Phospho-3-sulfolactate; (2R)-3-Sulfolactate; S-(Hydroxymethyl)glutathione; (R)-(Homo)2-citrate; 2-Oxopimelate; 2-Oxosuberate; 7-Oxoheptanoic acid; 7-Mercaptoheptanoic acid; 7-Mercaptoheptanoylthreonine; (-)-threo-Iso(homo)2-citrate; (R)-(Homo)3-citrate; (-)-threo-Iso(homo)3-citrate; 5-Methyl-H4SPT; Tetrahydrosarcinapterin; Coenzyme F420-3; Coenzyme F420-1; Coenzyme F420-0; 7,8-Didemethyl-8-hydroxy-5-deazariboflavin; (2S)-Lactyl-2-diphospho-5'-guanosine; (2S)-2-Phospholactate; cis-(Homo)2-aconitate; cis-(Homo)3-aconitate; gamma-Glutamyltyramine; (5-Formylfuran-3-yl)methyl phosphate; [5-(Aminomethyl)furan-3-yl]methyl phosphate; [5-(Aminomethyl)furan-3-yl]methyl diphosphate; (4-{4-[2-(gamma-L-Glutamylamino)ethyl]phenoxymethyl}furan-2-yl)methanamine; 5-Amino-5-(4-hydroxybenzyl)-6-(D-ribitylimino)-5,6-dihydrouracil; Dehydro coenzyme F420-0; Enolpyruvoyl-2-diphospho-5'-guanosine

## Modules complete in this genome
  Serine biosynthesis, glycerate-3P => serine (M00020)

## Related pathways
  Glycolysis / Gluconeogenesis; Pentose phosphate pathway; Glycine, serine and threonine metabolism; Lysine biosynthesis; Glyoxylate and dicarboxylate metabolism; Other carbon fixation pathways; Riboflavin metabolism; Folate biosynthesis; Nitrogen metabolism; Sulfur metabolism
